N-glycan degradation in Fusarium albosuccineum

Class: Glycan metabolism. Proteins placed by automatic annotation (unreviewed entries).

Other members. Genes: FALBO_16169 (A0A8H4KN94), FALBO_12155 (A0A8H4L3N9)
